L-phenylalanine degradation in Pseudocercospora fijiensis CIRAD86

Class: Amino-acid degradation. Proteins placed by automatic annotation (unreviewed entries).

Sub-pathway: acetoacetate and fumarate from L-phenylalanine
Step 6 of 6: fumarylacetoacetase (EC 3.7.1.2). Genes: MYCFIDRAFT_26225 (N1Q7C8), MYCFIDRAFT_62762 (N1QB81)
  4-fumarylacetoacetate + H2O = acetoacetate + fumarate + H(+) [RHEA:10244]

Not placed at a step:
Other members. Genes: MYCFIDRAFT_30146 (M2YWJ9), MYCFIDRAFT_37377 (M2ZH91), MYCFIDRAFT_212281 (M2ZKR6), MYCFIDRAFT_148993 (N1Q6Z8)
